Lysine degradation - Rhipicephalus microplus (southern cattle tick)
KEGG pathway rmp00310
Organism: Rhipicephalus microplus (southern cattle tick) (Eukaryotes > Animals > other Arthropods > Chelicerates)
The steps and any description are KEGG's general ones. This genome's genes are matched to them by orthology.
Class: Metabolism > Amino acid metabolism

Lysine degradation, lysine => saccharopine => acetoacetyl-CoA (module M00032, partly present):
1) L-Lysine => N6-(L-1,3-Dicarboxypropyl)-L-lysine. N6-(L-1,3-Dicarboxypropyl)-L-lysine + NADP+ + H2O <=> L-Lysine + 2-Oxoglutarate + NADPH + H+ (R00716, EC 1.5.1.8). Catalysed by alpha-aminoadipic semialdehyde synthase: LKRSDH (119163450).
2) N6-(L-1,3-Dicarboxypropyl)-L-lysine <=> L-2-Aminoadipate 6-semialdehyde. N6-(L-1,3-Dicarboxypropyl)-L-lysine + NAD+ + H2O <=> L-Glutamate + L-2-Aminoadipate 6-semialdehyde + NADH + H+ (R02313, EC 1.5.1.9). Catalysed by alpha-aminoadipic semialdehyde synthase: LKRSDH.
3) L-2-Aminoadipate 6-semialdehyde => L-2-Aminoadipate. L-2-Aminoadipate 6-semialdehyde + NAD+ + H2O <=> L-2-Aminoadipate + NADH + H+ (R03102, EC 1.2.1.31). Catalysed by aldehyde dehydrogenase family 7 member A1: Aldh7A1 (119184540). Alternatively: L-2-Aminoadipate 6-semialdehyde + NADP+ + H2O <=> L-2-Aminoadipate + NADPH + H+ (R03103, EC 1.2.1.31). Catalysed by aldehyde dehydrogenase family 7 member A1: Aldh7A1.
4) L-2-Aminoadipate <=> 2-Oxoadipate. Reaction R01939. No gene is listed for this step.
5) 2-Oxoadipate + Enzyme N6-(lipoyl)lysine => [Dihydrolipoyllysine-residue succinyltransferase] S-glutaryldihydrolipoyllysine. 2-Oxoadipate + Enzyme N6-(lipoyl)lysine <=> [Dihydrolipoyllysine-residue succinyltransferase] S-glutaryldihydrolipoyllysine + CO2 (R01940, EC 1.2.4.-). Catalysed by 2-oxoadipate dehydrogenase E1 component: 119167088. Alternatively: 2-Oxoadipate + Thiamin diphosphate <=> 4-Carboxy-1-hydroxybutyryl-ThPP + CO2 (R13166, EC 1.2.4.-). Catalysed by 2-oxoadipate dehydrogenase E1 component: 119167088. Then: 4-Carboxy-1-hydroxybutyryl-ThPP + Enzyme N6-(lipoyl)lysine <=> [Dihydrolipoyllysine-residue succinyltransferase] S-glutaryldihydrolipoyllysine + Thiamin diphosphate (R13167, EC 1.2.4.-). Catalysed by 2-oxoadipate dehydrogenase E1 component: 119167088.
6) [Dihydrolipoyllysine-residue succinyltransferase] S-glutaryldihydrolipoyllysine => Glutaryl-CoA. Glutaryl-CoA + Enzyme N6-(dihydrolipoyl)lysine <=> CoA + [Dihydrolipoyllysine-residue succinyltransferase] S-glutaryldihydrolipoyllysine (R02571, EC 2.3.1.61). Catalysed by 2-oxoglutarate dehydrogenase E2 component (dihydrolipoamide succinyltransferase): 119166853.
* Alternative to steps 5-6: 2-Oxoadipate => Glutaryl-CoA. 2-Oxoadipate + CoA + NAD+ <=> Glutaryl-CoA + CO2 + NADH + H+ (R01933, EC 1.2.1.-). Catalysed by dihydrolipoyl dehydrogenase: 119173917; 2-oxoglutarate dehydrogenase E2 component (dihydrolipoamide succinyltransferase): 119166853; 2-oxoadipate dehydrogenase E1 component: 119167088.
7) New starting compound: Enzyme N6-(dihydrolipoyl)lysine => Enzyme N6-(lipoyl)lysine. Enzyme N6-(dihydrolipoyl)lysine + NAD+ <=> Enzyme N6-(lipoyl)lysine + NADH + H+ (R07618, EC 1.8.1.4). Catalysed by dihydrolipoyl dehydrogenase: 119173917.
8) From the product of step 6: Glutaryl-CoA => Crotonoyl-CoA. Glutaryl-CoA + Electron-transferring flavoprotein <=> Crotonoyl-CoA + Reduced electron-transferring flavoprotein + CO2 (R02488, EC 1.3.8.6). Catalysed by glutaryl-CoA dehydrogenase: 119168166.
9) Crotonoyl-CoA => (S)-3-Hydroxybutanoyl-CoA. (S)-3-Hydroxybutanoyl-CoA <=> Crotonoyl-CoA + H2O (R03026, EC 4.2.1.17). Catalysed by enoyl-CoA hydratase: 119179682.
10) (S)-3-Hydroxybutanoyl-CoA <=> Acetoacetyl-CoA. (S)-3-Hydroxybutanoyl-CoA + NAD+ <=> Acetoacetyl-CoA + NADH + H+ (R01975, EC 1.1.1.35). Catalysed by 3-hydroxyacyl-CoA dehydrogenase: 119161536.

Further reactions:
* Acetoacetyl-CoA => Acetyl-CoA. 2 Acetyl-CoA <=> CoA + Acetoacetyl-CoA (R00238, EC 2.3.1.9). Catalysed by acetyl-CoA C-acetyltransferase: 119180746, Acat1 (119174488).
* Protein lysine => Procollagen 5-hydroxy-L-lysine. Protein lysine + 2-Oxoglutarate + Oxygen <=> Procollagen 5-hydroxy-L-lysine + Succinate + CO2 (R03376, EC 1.14.11.4). Catalysed by lysyl hydroxylase/galactosyltransferase/glucosyltransferase: Plod (119177002).
* Procollagen 5-hydroxy-L-lysine => 5-(D-Galactosyloxy)-L-lysine-procollagen. UDP-alpha-D-galactose + Procollagen 5-hydroxy-L-lysine <=> UDP + 5-(D-Galactosyloxy)-L-lysine-procollagen (R03380, EC 2.4.1.50). Catalysed by collagen beta-1,O-galactosyltransferase: 119161362; lysyl hydroxylase/galactosyltransferase/glucosyltransferase: Plod.
* L-Hydroxylysine => 5-Phosphooxy-L-lysine. GTP + L-Hydroxylysine <=> GDP + 5-Phosphooxy-L-lysine (R03378, EC 2.7.1.81). Catalysed by hydroxylysine kinase: 119174088.
* Protein lysine => Protein N6-methyl-L-lysine. Protein lysine + S-Adenosyl-L-methionine <=> Protein N6-methyl-L-lysine + S-Adenosyl-L-homocysteine (R03875, EC 2.1.1.354, 2.1.1.355, 2.1.1.356, 2.1.1.357, 2.1.1.359, 2.1.1.360, 2.1.1.361, 2.1.1.367, 2.1.1.60). Catalysed by [histone H3]-lysine4 N-trimethyltransferase ASH1L: ash1 (119186286); [histone H3]-lysine4 N-trimethyltransferase MLL1: 119172145; [histone H3]-lysine4 N-trimethyltransferase MLL3: 119172383; [histone H3]-lysine9 N-trimethyltransferase SUV39H: 119163482; [histone H3]-lysine9 N-trimethyltransferase EHMT: 119187730; [histone H3]-lysine4 N-trimethyltransferase SETD1: 119173011; [histone H3]-lysine36 N-trimethyltransferase: 119165735; [histone H3]-lysine36 N-dimethyltransferase NSD2: 119175979; [histone H3]-lysine4/36 N-trimethyltransferase SMYD: 119161500, 119162114; [histone H3]-lysine79 N-trimethyltransferase: gpp (119183477); [histone H4]-lysine20 N-methyltransferase SETD8: Set8 (119172941); [histone H3]-lysine27 N-trimethyltransferase EZH2: 119181087; [histone H3]-lysine36 N-dimethyltransferase SETMAR: 119174104; calmodulin-lysine N-methyltransferase: 119185348, 119186387; [histone H3]-lysine9 N-methyltransferase: 119163959.
* Protein N6-methyl-L-lysine => Protein N6,N6-dimethyl-L-lysine. S-Adenosyl-L-methionine + Protein N6-methyl-L-lysine <=> S-Adenosyl-L-homocysteine + Protein N6,N6-dimethyl-L-lysine (R04866, EC 2.1.1.354, 2.1.1.355, 2.1.1.356, 2.1.1.357, 2.1.1.359, 2.1.1.360, 2.1.1.362, 2.1.1.60). Catalysed by [histone H3]-lysine4 N-trimethyltransferase ASH1L: ash1; [histone H3]-lysine4 N-trimethyltransferase MLL1: 119172145; [histone H3]-lysine4 N-trimethyltransferase MLL3: 119172383; [histone H3]-lysine9 N-trimethyltransferase SUV39H: 119163482; [histone H3]-lysine9 N-trimethyltransferase EHMT: 119187730; [histone H3]-lysine4 N-trimethyltransferase SETD1: 119173011; [histone H3]-lysine36 N-trimethyltransferase: 119165735; [histone H3]-lysine36 N-dimethyltransferase NSD2: 119175979; [histone H3]-lysine4/36 N-trimethyltransferase SMYD: 119161500, 119162114; [histone H3]-lysine79 N-trimethyltransferase: gpp; [histone H4]-N-methyl-L-lysine20 N-methyltransferase: Hmt4-20 (119170614); [histone H3]-lysine27 N-trimethyltransferase EZH2: 119181087; [histone H3]-lysine36 N-dimethyltransferase SETMAR: 119174104; calmodulin-lysine N-methyltransferase: 119185348, 119186387.
* Protein N6,N6-dimethyl-L-lysine => Protein N6,N6,N6-trimethyl-L-lysine. S-Adenosyl-L-methionine + Protein N6,N6-dimethyl-L-lysine <=> S-Adenosyl-L-homocysteine + Protein N6,N6,N6-trimethyl-L-lysine (R04867, EC 2.1.1.354, 2.1.1.355, 2.1.1.356, 2.1.1.359, 2.1.1.360, 2.1.1.366, 2.1.1.60). Catalysed by [histone H3]-lysine4 N-trimethyltransferase ASH1L: ash1; [histone H3]-lysine4 N-trimethyltransferase MLL1: 119172145; [histone H3]-lysine4 N-trimethyltransferase MLL3: 119172383; [histone H3]-lysine9 N-trimethyltransferase SUV39H: 119163482; [histone H3]-lysine9 N-trimethyltransferase EHMT: 119187730; [histone H3]-N6,N6-dimethyl-lysine9 N-methyltransferase: egg (119170383); [histone H3]-lysine4 N-trimethyltransferase SETD1: 119173011; [histone H3]-lysine36 N-trimethyltransferase: 119165735; [histone H3]-lysine36 N-dimethyltransferase NSD2: 119175979; [histone H3]-lysine4/36 N-trimethyltransferase SMYD: 119161500, 119162114; [histone H3]-lysine79 N-trimethyltransferase: gpp; [histone H3]-lysine27 N-trimethyltransferase EZH2: 119181087; calmodulin-lysine N-methyltransferase: 119185348, 119186387.
* 4-Trimethylammoniobutanal => 4-Trimethylammoniobutanoate. 4-Trimethylammoniobutanal + NAD+ + H2O <=> 4-Trimethylammoniobutanoate + NADH + H+ (R03283, EC 1.2.1.3). Catalysed by aldehyde dehydrogenase (NAD+): 119159477, 119187157, 119187513, 119163921, 119163944, 119169147; aldehyde dehydrogenase family 7 member A1: Aldh7A1.
* 4-Trimethylammoniobutanoate => Carnitine. 4-Trimethylammoniobutanoate + 2-Oxoglutarate + Oxygen <=> Carnitine + Succinate + CO2 (R02397, EC 1.14.11.1). Catalysed by gamma-butyrobetaine dioxygenase: 119169816.
